Organism: Micromonospora costi. Proteins placed by automatic annotation (unreviewed entries).

Other members. Genes: D7193_18945 (A0A3B0A380), D7193_05710 (A0A3B0ACH0)

Pathway: methylamine degradation (one-carbon metabolism) in Micromonospora costi.
